MapMan bin: Cellular respiration > tricarboxylic acid cycle > fumarase
Species: Punica granatum
Database: MapMan bin assignment (PLAZA 5.0)
Identifier: 2.3.7
Parent bin: Cellular respiration > tricarboxylic acid cycle

Genes assigned to this bin (1):
- PGR119G1313
